MapMan bin: Protein homeostasis > ubiquitin-proteasome system > ubiquitin-fold protein conjugation > Cullin-based ubiquitylation complexes > CUL3-BTB E3 ubiquitin ligase complexes > BTB/POZ substrate adaptor activities > substate adaptor (LRB)
Species: Oryza alta
Database: MapMan bin assignment (PLAZA 5.0)
Identifier: 19.2.2.8.2.2.2
Parent bin: Protein homeostasis > ubiquitin-proteasome system > ubiquitin-fold protein conjugation > Cullin-based ubiquitylation complexes > CUL3-BTB E3 ubiquitin ligase complexes > BTB/POZ substrate adaptor activities

Genes assigned to this bin (4):
- GWHGAZTO017556
- GWHGAZTO038983
- GWHGAZTO069256
- GWHGAZTO087664
